Peptidoglycan recycling in Comamonas terrigena

Class: Cell wall biogenesis. Proteins placed by automatic annotation (unreviewed entries).

Member: anhydro-N-acetylmuramic acid kinase (EC 2.7.1.170). Genes: anmK (CRM82_05540, A0A2A7USG4)
  1,6-anhydro-N-acetyl-beta-muramate + ATP + H2O = N-acetyl-D-muramate 6-phosphate + ADP + H(+) [RHEA:24952]
Member: UDP-N-acetylmuramate L-alanyl-gamma-D-glutamyl-meso-2,6-diaminoheptanedioate ligase (EC 6.3.2.45). Genes: mpl (CRM82_20480, A0A2A7UZH0)
  UDP-N-acetyl-alpha-D-muramate + L-alanyl-gamma-D-glutamyl-meso-2,6-diaminopimelate + ATP = UDP-N-acetyl-alpha-D-muramoyl-L-alanyl-gamma-D-glutamyl-meso-2,6-diaminopimelate + ADP + phosphate + H(+) [RHEA:29563]
Other members. Genes: nagZ (CRM82_19960, A0A2A7UZ52)
